folate polyglutamylation II

Organism: Chlamydomonas reinhardtii
Source: ChlamyCyc 9.0 (computationally predicted pathway/genome database)

Reactions in order:
1. a tetrahydrofolate + n-1 H2O => 5,6,7,8-tetrahydrofolate + n-1 L-glutamate (EC 3.4.19.9; RXN-3741)
   enzyme: Folatepolyglutamate(n), encoded by Cre07.g315050, Cre06.g275050; evidence: computational
   follows step 2
2. a folylpolyglutamate(n) + L-glutamate + ATP => a folylpolyglutamate(n) + phosphate + ADP (EC 6.3.2.17; RXN-3742)
   enzyme: Tetrahydrofolate synthase, encoded by Cre05.g239067, Cre05.g239100; evidence: computational

Genes (4): Cre07.g315050, Cre06.g275050, Cre05.g239067, Cre05.g239100

Identifier: PWY-2161B-PMN
Pathway class: Folate Biosynthesis
Linked pathways: tetrahydrofolate biosynthesis II

Summary:
Supporting evidence for this pathway in Chlamydomonas reinhardtii: This pathway is on the list of Accept-If-Predicted Pathways, which includes pathways that are present widely throughout the plant kingdom. 

Summary from MetaCyc:
